AGORA2 Pasteurella caecimuris NM44 TS2 9: Transport, periplasmatic
Organism: Pasteurella caecimuris NM44 TS2 9
257 reactions.
Reactions are grouped by the subsystem they have in other AGORA2 strains.

1. 1,5-Diaminopentane diffusion extracellular to periplasm
   1,5-Diaminopentane [extracellular] <-> 1,5-Diaminopentane [periplasm]

2. Lysine/Cadaverine antiporter, periplasmatic
   1,5-Diaminopentane [cytoplasm] + H+ [periplasm] + L-lysine [periplasm] <-> 1,5-Diaminopentane [periplasm] + H+ [cytoplasm] + L-lysine [cytoplasm]

3. meso-2,6-Diaminoheptanedioate diffusion extracellular to periplasm
   meso-2,6-Diaminoheptanedioate [extracellular] <-> meso-2,6-Diaminoheptanedioate [periplasm]

4. M-diaminopimelic acid ABC transport, periplasmatic
   meso-2,6-Diaminoheptanedioate [periplasm] + ATP [cytoplasm] + H2O [cytoplasm] -> meso-2,6-Diaminoheptanedioate [cytoplasm] + ADP [cytoplasm] + H+ [cytoplasm] + phosphate [cytoplasm]

5. acetoacetate diffusion extracellular to periplasm
   Acetoacetate [extracellular] <-> Acetoacetate [periplasm]

6. Acetoacetate Transport via Proton Symport, periplasmatic
   Acetoacetate [periplasm] + H+ [periplasm] <-> Acetoacetate [cytoplasm] + H+ [cytoplasm]

7. N-acetyl-D-glucosamine diffusion extracellular to periplasm
   N-acetyl-D-glucosamine [extracellular] <-> N-acetyl-D-glucosamine [periplasm]

8. N-acetylglucosamine transport via proton symport irreversible, periplasmatic
   N-acetyl-D-glucosamine [periplasm] + H+ [periplasm] -> N-acetyl-D-glucosamine [cytoplasm] + H+ [cytoplasm]

9. N-Acetyl-D-glucosamine transport via PEP:Pyr PTS, periplasmatic
   N-acetyl-D-glucosamine [periplasm] + Phosphoenolpyruvate [cytoplasm] -> N-acetyl-D-glucosamine 6-phosphate(2-) [cytoplasm] + Pyruvate [cytoplasm]

10. Transport of Pyruvate Reversible via Proton Symport, periplasmatic
   H+ [periplasm] + Pyruvate [periplasm] <-> H+ [cytoplasm] + Pyruvate [cytoplasm]

11. acetate diffusion extracellular to periplasm
   Acetate [extracellular] <-> Acetate [periplasm]

12. acetate transporter, periplasmatic
   Acetate [periplasm] <-> Acetate [cytoplasm]

13. Adenosylcobalamin diffusion extracellular to periplasm
   Adenosylcobalamin [extracellular] <-> Adenosylcobalamin [periplasm]

14. Adenosylcobalamin transport via ABC system, periplasmatic
   Adenosylcobalamin [periplasm] + ATP [cytoplasm] + H2O [cytoplasm] -> Adenosylcobalamin [cytoplasm] + ADP [cytoplasm] + H+ [cytoplasm] + phosphate [cytoplasm]

15. L-alanyl-L-aspartate diffusion extracellular to periplasm
   L-alanyl-L-aspartate [extracellular] <-> L-alanyl-L-aspartate [periplasm]

16. L-alanyl-L-aspartate transport via ABC system, periplasmatic
   L-alanyl-L-aspartate [periplasm] + ATP [cytoplasm] + H2O [cytoplasm] -> ADP [cytoplasm] + L-alanyl-L-aspartate [cytoplasm] + H+ [cytoplasm] + phosphate [cytoplasm]

17. L-alanyl-L-glutamine diffusion extracellular to periplasm
   L-alanyl-L-glutamine [extracellular] <-> L-alanyl-L-glutamine [periplasm]

18. L-alanyl-L-glutamine transport via ABC system, periplasmatic
   L-alanyl-L-glutamine [periplasm] + ATP [cytoplasm] + H2O [cytoplasm] -> ADP [cytoplasm] + L-alanyl-L-glutamine [cytoplasm] + H+ [cytoplasm] + phosphate [cytoplasm]

19. L-alanyl-L-glutamate diffusion extracellular to periplasm
   L-alanyl-L-glutamate [extracellular] <-> L-alanyl-L-glutamate [periplasm]

20. L-alanyl-L-glutamate transport via ABC system, periplasmatic
   L-alanyl-L-glutamate [periplasm] + ATP [cytoplasm] + H2O [cytoplasm] -> ADP [cytoplasm] + L-alanyl-L-glutamate [cytoplasm] + H+ [cytoplasm] + phosphate [cytoplasm]

21. L-alanylglycine diffusion extracellular to periplasm
   L-alanylglycine [extracellular] <-> L-alanylglycine [periplasm]

22. L-alanylglycine transport via ABC system, periplasmatic
   L-alanylglycine [periplasm] + ATP [cytoplasm] + H2O [cytoplasm] -> ADP [cytoplasm] + L-alanylglycine [cytoplasm] + H+ [cytoplasm] + phosphate [cytoplasm]

23. L-alanyl-L-histidine diffusion extracellular to periplasm
   L-alanyl-L-histidine [extracellular] <-> L-alanyl-L-histidine [periplasm]

24. L-alanyl-L-histidine transport via ABC system, periplasmatic
   L-alanyl-L-histidine [periplasm] + ATP [cytoplasm] + H2O [cytoplasm] -> ADP [cytoplasm] + L-alanyl-L-histidine [cytoplasm] + H+ [cytoplasm] + phosphate [cytoplasm]

25. L-alanyl-L-leucine diffusion extracellular to periplasm
   L-alanyl-L-leucine [extracellular] <-> L-alanyl-L-leucine [periplasm]

26. L-alanyl-L-leucine transport via ABC system, periplasmatic
   L-alanyl-L-leucine [periplasm] + ATP [cytoplasm] + H2O [cytoplasm] -> ADP [cytoplasm] + L-alanyl-L-leucine [cytoplasm] + H+ [cytoplasm] + phosphate [cytoplasm]

27. L-alanyl-L-threonine diffusion extracellular to periplasm
   L-alanyl-L-threonine [extracellular] <-> L-alanyl-L-threonine [periplasm]

28. L-alanyl-L-threonine transport via ABC system, periplasmatic
   L-alanyl-L-threonine [periplasm] + ATP [cytoplasm] + H2O [cytoplasm] -> ADP [cytoplasm] + L-alanyl-L-threonine [cytoplasm] + H+ [cytoplasm] + phosphate [cytoplasm]

29. L-alanine diffusion extracellular to periplasm
   L-alanine [extracellular] <-> L-alanine [periplasm]

30. L-Alanine Reversible Transport via Proton Symport, periplasmatic
   L-alanine [periplasm] + H+ [periplasm] <-> L-alanine [cytoplasm] + H+ [cytoplasm]

31. L-arabinose diffusion extracellular to periplasm
   L-arabinose [extracellular] <-> L-arabinose [periplasm]

32. L-arabinose transport via ABC system, periplasmatic, EC 3.6.3.17
   L-arabinose [periplasm] + ATP [cytoplasm] + H2O [cytoplasm] -> ADP [cytoplasm] + L-arabinose [cytoplasm] + H+ [cytoplasm] + phosphate [cytoplasm]

33. Arbutin diffusion extracellular to periplasm
   Arbutin [extracellular] <-> Arbutin [periplasm]

34. arbutin transport via PEP:Pyr PTS, periplasmatic
   Arbutin [periplasm] + Phosphoenolpyruvate [cytoplasm] -> Arbutin 6-phosphate [cytoplasm] + Pyruvate [cytoplasm]

35. L-arginine diffusion extracellular to periplasm
   L-arginine [extracellular] <-> L-arginine [periplasm]

36. L-arginine transport via ABC system, periplasmatic, EC 3.6.3.21
   L-arginine [periplasm] + ATP [cytoplasm] + H2O [cytoplasm] -> ADP [cytoplasm] + L-arginine [cytoplasm] + H+ [cytoplasm] + phosphate [cytoplasm]

37. Y+Lat2 Utilized Transport, periplasmatic
   L-arginine [periplasm] + Ornithine [cytoplasm] <-> L-arginine [cytoplasm] + Ornithine [periplasm]

38. Ornithine diffusion extracellular to periplasm
   Ornithine [extracellular] <-> Ornithine [periplasm]

39. putrescine/ornithine antiporter, periplasmatic
   Ornithine [cytoplasm] + Putrescine [periplasm] <-> Ornithine [periplasm] + Putrescine [cytoplasm]

40. L-asparagine diffusion extracellular to periplasm
   L-asparagine [extracellular] <-> L-asparagine [periplasm]

41. L-asparagine reversible transport via proton symport, periplasmatic
   L-asparagine [periplasm] + H+ [periplasm] <-> L-asparagine [cytoplasm] + H+ [cytoplasm]

42. L-aspartate diffusion extracellular to periplasm
   L-aspartate [extracellular] <-> L-aspartate [periplasm]

43. L-asparate transport via proton symport (3 H), periplasmatic
   L-aspartate [periplasm] + 3 H+ [periplasm] -> L-aspartate [cytoplasm] + 3 H+ [cytoplasm]

44. L-aspartate transport in via proton symport, periplasmatic
   L-aspartate [periplasm] + H+ [periplasm] -> L-aspartate [cytoplasm] + H+ [cytoplasm]

45. (R)-3-hydroxybutyrate diffusion extracellular to periplasm
   (R)-3-hydroxybutyrate [extracellular] <-> (R)-3-hydroxybutyrate [periplasm]

46. Transport of (R)-3-hydroxybutanoate [extraorganism-cytosol](passive), periplasmatic
   (R)-3-hydroxybutyrate [periplasm] <-> (R)-3-hydroxybutyrate [cytoplasm]

47. butyrate diffusion extracellular to periplasm
   Butyrate [extracellular] <-> Butyrate [periplasm]

48. Butyrate Transport via Proton Symport, Reversible, periplasmatic
   Butyrate [periplasm] + H+ [periplasm] <-> Butyrate [cytoplasm] + H+ [cytoplasm]

49. calcium(2+) diffusion extracellular to periplasm, EC 3.6.3.8
   calcium(2+) [extracellular] <-> calcium(2+) [periplasm]

50. Calcium transport via proton antiport, irreversible, periplasmatic
   calcium(2+) [periplasm] + H+ [cytoplasm] -> calcium(2+) [cytoplasm] + H+ [periplasm]

51. Cob(I)alamin diffusion extracellular to periplasm
   Cob(I)alamin [extracellular] <-> Cob(I)alamin [periplasm]

52. Cob(1)alamin transport via ABC system, periplasmatic, EC 3.6.3.33
   ATP [cytoplasm] + Cob(I)alamin [periplasm] + H2O [cytoplasm] -> ADP [cytoplasm] + Cob(I)alamin [cytoplasm] + H+ [cytoplasm] + phosphate [cytoplasm]

53. Cob(II)alamin diffusion extracellular to periplasm
   Cob(II)alamin [extracellular] <-> Cob(II)alamin [periplasm]

54. Cob(II)alamin transport via ABC system, periplasmatic
   ATP [cytoplasm] + Cob(II)alamin [periplasm] + H2O [cytoplasm] -> ADP [cytoplasm] + Cob(II)alamin [cytoplasm] + H+ [cytoplasm] + phosphate [cytoplasm]

55. cadmium transport out via ABC system, periplasmatic
   ATP [cytoplasm] + Cadmium [cytoplasm] + H2O [cytoplasm] -> ADP [cytoplasm] + Cadmium [periplasm] + H+ [cytoplasm] + phosphate [cytoplasm]

56. cadmium transport out via antiport, reversible, periplasmatic
   Cadmium [cytoplasm] + H+ [periplasm] + potassium [periplasm] <-> Cadmium [periplasm] + H+ [cytoplasm] + potassium [cytoplasm]

57. Cadmium diffusion extracellular to periplasm
   Cadmium [extracellular] <-> Cadmium [periplasm]

58. potassium transport via uniport reversible (facilitated diffusion), periplasmatic
   potassium [periplasm] <-> potassium [cytoplasm]

59. potassium proton antiporter irreversible, periplasmatic
   H+ [periplasm] + potassium [cytoplasm] -> H+ [cytoplasm] + potassium [periplasm]

60. potassium diffusion extracellular to periplasm
   potassium [extracellular] <-> potassium [periplasm]

61. ZN2t4, periplasmatic
   H+ [periplasm] + potassium [periplasm] + Zinc [cytoplasm] <-> H+ [cytoplasm] + potassium [cytoplasm] + Zinc [periplasm]

62. Zinc diffusion extracellular to periplasm
   Zinc [extracellular] <-> Zinc [periplasm]

63. zinc transport via ABC system, periplasmatic, EC 3.6.3.5
   ATP [cytoplasm] + H2O [cytoplasm] + Zinc [periplasm] -> ADP [cytoplasm] + H+ [cytoplasm] + phosphate [cytoplasm] + Zinc [cytoplasm]

64. L-cysteinylglycine diffusion extracellular to periplasm
   L-cysteinylglycine [extracellular] <-> L-cysteinylglycine [periplasm]

65. L-cysteinylglycine transport via ABC system, periplasmatic
   ATP [cytoplasm] + L-cysteinylglycine [periplasm] + H2O [cytoplasm] -> ADP [cytoplasm] + L-cysteinylglycine [cytoplasm] + H+ [cytoplasm] + phosphate [cytoplasm]

66. Choline diffusion extracellular to periplasm
   Choline [extracellular] <-> Choline [periplasm]

67. choline transport via proton symport, reversible, periplasmatic
   Choline [periplasm] + H+ [periplasm] <-> Choline [cytoplasm] + H+ [cytoplasm]

68. Chloride diffusion extracellular to periplasm
   Chloride [extracellular] <-> Chloride [periplasm]

69. Major Facilitator(MFS) TCDB:2.A.1.14.6, periplasmatic
   Chloride [periplasm] <-> Chloride [cytoplasm]

70. carbon dioxide diffusion extracellular to periplasm
   CO2 [extracellular] <-> CO2 [periplasm]

71. CO2 Transporter via Diffusion, periplasmatic
   CO2 [periplasm] <-> CO2 [cytoplasm]

72. Co2+ diffusion extracellular to periplasm
   Co2+ [extracellular] <-> Co2+ [periplasm]

73. cobalt transport in/out via permease (no H+), periplasmatic
   Co2+ [cytoplasm] <-> Co2+ [periplasm]

74. Cu2+ diffusion extracellular to periplasm
   Cu2+ [extracellular] <-> Cu2+ [periplasm]

75. Copper transport via ABC system, periplasmatic
   ATP [cytoplasm] + Cu2+ [periplasm] + H2O [cytoplasm] -> ADP [cytoplasm] + Cu2+ [cytoplasm] + H+ [cytoplasm] + phosphate [cytoplasm]

76. Copper export via ATPase, periplasmatic
   ATP [cytoplasm] + Cu2+ [cytoplasm] + H2O [cytoplasm] -> ADP [cytoplasm] + Cu2+ [periplasm] + H+ [cytoplasm] + phosphate [cytoplasm]

77. 2-deoxy-D-ribose diffusion extracellular to periplasm
   2-deoxy-D-ribose [extracellular] <-> 2-deoxy-D-ribose [periplasm]

78. Deoxyribose transport via ABC system, periplasmatic
   ATP [cytoplasm] + 2-deoxy-D-ribose [periplasm] + H2O [cytoplasm] -> ADP [cytoplasm] + 2-deoxy-D-ribose [cytoplasm] + H+ [cytoplasm] + phosphate [cytoplasm]

79. Fe2+ diffusion extracellular to periplasm
   Fe2+ [extracellular] <-> Fe2+ [periplasm]

80. iron (II) transport via ABC system, periplasmatic
   ATP [cytoplasm] + Fe2+ [periplasm] + H2O [cytoplasm] -> ADP [cytoplasm] + Fe2+ [cytoplasm] + H+ [cytoplasm] + phosphate [cytoplasm]

81. Fe3+ diffusion extracellular to periplasm
   Fe3+ [extracellular] <-> Fe3+ [periplasm]

82. iron (III) transport via ABC system, periplasmatic, EC 3.6.3.30
   ATP [cytoplasm] + Fe3+ [periplasm] + H2O [cytoplasm] -> ADP [cytoplasm] + Fe3+ [cytoplasm] + H+ [cytoplasm] + phosphate [cytoplasm]

83. Formate diffusion extracellular to periplasm
   Formate [extracellular] <-> Formate [periplasm]

84. formate transport in via proton symport, periplasmatic
   Formate [periplasm] + H+ [periplasm] <-> Formate [cytoplasm] + H+ [cytoplasm]

85. D-Fructose diffusion extracellular to periplasm
   D-Fructose [extracellular] <-> D-Fructose [periplasm]

86. D-fructose transport via PEP:Pyr PTS, periplasmatic
   D-Fructose [periplasm] + Phosphoenolpyruvate [cytoplasm] -> D-Fructose 1-phosphate [cytoplasm] + Pyruvate [cytoplasm]

87. Fumarate diffusion extracellular to periplasm
   Fumarate [extracellular] <-> Fumarate [periplasm]

88. fumarate reversible transport via symport, periplasmatic
   Fumarate [periplasm] + H+ [periplasm] <-> Fumarate [cytoplasm] + H+ [cytoplasm]

89. galactitol diffusion extracellular to periplasm
   galactitol [extracellular] <-> galactitol [periplasm]

90. Galactitol transport via PEP:Pyr PTS, periplasmatic
   galactitol [periplasm] + Phosphoenolpyruvate [cytoplasm] -> Galactitol 1-phosphate [cytoplasm] + Pyruvate [cytoplasm]

91. D-Galactose diffusion extracellular to periplasm
   D-Galactose [extracellular] <-> D-Galactose [periplasm]

92. D-galactose transport via ABC system, periplasmatic, EC 3.6.3.17
   ATP [cytoplasm] + D-Galactose [periplasm] + H2O [cytoplasm] -> ADP [cytoplasm] + D-Galactose [cytoplasm] + H+ [cytoplasm] + phosphate [cytoplasm]

93. D-Galactose Transport via Proton Symport, periplasmatic
   D-Galactose [periplasm] + 2 H+ [periplasm] <-> D-Galactose [cytoplasm] + 2 H+ [cytoplasm]

94. D-Glucosamine diffusion extracellular to periplasm
   D-Glucosamine [extracellular] <-> D-Glucosamine [periplasm]

95. D-glucosamine transport via PEP:Pyr PTS, periplasmatic
   D-Glucosamine [periplasm] + Phosphoenolpyruvate [cytoplasm] -> D-Glucosamine 6-phosphate [cytoplasm] + Pyruvate [cytoplasm]

96. glycolaldehyde diffusion extracellular to periplasm
   glycolaldehyde [extracellular] <-> glycolaldehyde [periplasm]

97. Glycoaldehydye reversible transport, periplasmatic
   glycolaldehyde [periplasm] <-> glycolaldehyde [cytoplasm]

98. D-glucose diffusion extracellular to periplasm
   D-glucose [extracellular] <-> D-glucose [periplasm]

99. D-glucose transport via ABC system, periplasmatic, EC 3.6.3.17
   ATP [cytoplasm] + D-glucose [periplasm] + H2O [cytoplasm] -> ADP [cytoplasm] + D-glucose [cytoplasm] + H+ [cytoplasm] + phosphate [cytoplasm]

100. D-glucose transport via PEP:Pyr PTS, periplasmatic
   D-glucose [periplasm] + Phosphoenolpyruvate [cytoplasm] -> D-Glucose 6-phosphate [cytoplasm] + Pyruvate [cytoplasm]

101. D-glucose transport in via proton symport, periplasmatic
   D-glucose [periplasm] + H+ [periplasm] -> D-glucose [cytoplasm] + H+ [cytoplasm]

102. L-glutamate diffusion extracellular to periplasm
   L-glutamate [extracellular] <-> L-glutamate [periplasm]

103. Na+/glutamate symport (reversible), periplasmatic
   L-glutamate [periplasm] + Sodium [periplasm] <-> L-glutamate [cytoplasm] + Sodium [cytoplasm]

104. Glycyl-L-asparagine diffusion extracellular to periplasm
   Glycyl-L-asparagine [extracellular] <-> Glycyl-L-asparagine [periplasm]

105. Glycyl-L-asparagine transport via ABC system, periplasmatic
   ATP [cytoplasm] + Glycyl-L-asparagine [periplasm] + H2O [cytoplasm] -> ADP [cytoplasm] + Glycyl-L-asparagine [cytoplasm] + H+ [cytoplasm] + phosphate [cytoplasm]

106. Glycyl-L-aspartate diffusion extracellular to periplasm
   Glycyl-L-aspartate [extracellular] <-> Glycyl-L-aspartate [periplasm]

107. Glycyl-L-aspartate transport via ABC system, periplasmatic
   ATP [cytoplasm] + Glycyl-L-aspartate [periplasm] + H2O [cytoplasm] -> ADP [cytoplasm] + Glycyl-L-aspartate [cytoplasm] + H+ [cytoplasm] + phosphate [cytoplasm]

108. Glycerol 3-phosphate diffusion extracellular to periplasm
   Glycerol 3-phosphate [extracellular] <-> Glycerol 3-phosphate [periplasm]

109. glycerol-3-phosphate transport in via proton symport irreversible, periplasmatic
   Glycerol 3-phosphate [periplasm] + H+ [periplasm] -> Glycerol 3-phosphate [cytoplasm] + H+ [cytoplasm]

110. Gly-Cys diffusion extracellular to periplasm
   Gly-Cys [extracellular] <-> Gly-Cys [periplasm]

111. Gly-Cys ABC transporter, periplasmatic
   ATP [cytoplasm] + Gly-Cys [periplasm] + H2O [cytoplasm] -> ADP [cytoplasm] + Gly-Cys [cytoplasm] + H+ [cytoplasm] + phosphate [cytoplasm]

112. Glycerol diffusion extracellular to periplasm
   Glycerol [extracellular] <-> Glycerol [periplasm]

113. Glycerol Transport via Channel, periplasmatic
   Glycerol [cytoplasm] <-> Glycerol [periplasm]

114. Glycyl-L-glutamine diffusion extracellular to periplasm
   Glycyl-L-glutamine [extracellular] <-> Glycyl-L-glutamine [periplasm]

115. Glycyl-L-glutamine transport via ABC system, periplasmatic
   ATP [cytoplasm] + Glycyl-L-glutamine [periplasm] + H2O [cytoplasm] -> ADP [cytoplasm] + Glycyl-L-glutamine [cytoplasm] + H+ [cytoplasm] + phosphate [cytoplasm]

116. Glycyl-L-glutamate diffusion extracellular to periplasm
   Glycyl-L-glutamate [extracellular] <-> Glycyl-L-glutamate [periplasm]

117. Glycyl-L-glutamate transport via ABC system, periplasmatic
   ATP [cytoplasm] + Glycyl-L-glutamate [periplasm] + H2O [cytoplasm] -> ADP [cytoplasm] + Glycyl-L-glutamate [cytoplasm] + H+ [cytoplasm] + phosphate [cytoplasm]

118. Glycylleucine diffusion extracellular to periplasm
   Glycylleucine [extracellular] <-> Glycylleucine [periplasm]

119. Transport of Glycylleucine by the Apical Pept1 Amino Acid Transporters, periplasmatic
   Glycylleucine [periplasm] + H+ [periplasm] -> Glycylleucine [cytoplasm] + H+ [cytoplasm]

120. Glycyl-L-methionine diffusion extracellular to periplasm
   Glycyl-L-methionine [extracellular] <-> Glycyl-L-methionine [periplasm]

121. Glycyl-L-methionine transport via ABC system, periplasmatic
   ATP [cytoplasm] + Glycyl-L-methionine [periplasm] + H2O [cytoplasm] -> ADP [cytoplasm] + Glycyl-L-methionine [cytoplasm] + H+ [cytoplasm] + phosphate [cytoplasm]

122. Glycylphenylalanine diffusion extracellular to periplasm
   Glycylphenylalanine [extracellular] <-> Glycylphenylalanine [periplasm]

123. Glycyl-L-phenylalanine transport via ABC system, periplasmatic
   ATP [cytoplasm] + Glycylphenylalanine [periplasm] + H2O [cytoplasm] -> ADP [cytoplasm] + Glycylphenylalanine [cytoplasm] + H+ [cytoplasm] + phosphate [cytoplasm]

124. Glycylproline diffusion extracellular to periplasm
   Glycylproline [extracellular] <-> Glycylproline [periplasm]

125. Glycyl-L-proline transport via ABC system, periplasmatic
   ATP [cytoplasm] + Glycylproline [periplasm] + H2O [cytoplasm] -> ADP [cytoplasm] + Glycylproline [cytoplasm] + H+ [cytoplasm] + phosphate [cytoplasm]

126. Glycyl-L-tyrosine diffusion extracellular to periplasm
   Glycyl-L-tyrosine [extracellular] <-> Glycyl-L-tyrosine [periplasm]

127. Glycyl-L-tyrosine transport via ABC system, periplasmatic
   ATP [cytoplasm] + Glycyl-L-tyrosine [periplasm] + H2O [cytoplasm] -> ADP [cytoplasm] + Glycyl-L-tyrosine [cytoplasm] + H+ [cytoplasm] + phosphate [cytoplasm]

128. Water diffusion extracellular to periplasm
   H2O [extracellular] <-> H2O [periplasm]

129. H2O Transport via Diffusion, periplasmatic
   H2O [periplasm] <-> H2O [cytoplasm]

130. Hexadecanoate (n-C16:0) diffusion extracellular to periplasm
   Hexadecanoate (n-C16:0) [extracellular] <-> Hexadecanoate (n-C16:0) [periplasm]

131. Hexadecanoate transport via proton symport, periplasmatic
   H+ [periplasm] + Hexadecanoate (n-C16:0) [periplasm] -> H+ [cytoplasm] + Hexadecanoate (n-C16:0) [cytoplasm]

132. Mercury (Hg+2) ABC transporter, periplasmatic
   ATP [cytoplasm] + H2O [cytoplasm] + Hg2+ [cytoplasm] -> ADP [cytoplasm] + H+ [cytoplasm] + Hg2+ [periplasm] + phosphate [cytoplasm]

133. Hg2+ diffusion extracellular to periplasm
   Hg2+ [extracellular] <-> Hg2+ [periplasm]

134. Hypoxanthine diffusion extracellular to periplasm
   Hypoxanthine [extracellular] <-> Hypoxanthine [periplasm]

135. Hypoxanthine Transport, periplasmatic
   Hypoxanthine [periplasm] <-> Hypoxanthine [cytoplasm]

136. proton diffusion extracellular to periplasm
   H+ [extracellular] <-> H+ [periplasm]

137. L-isoleucine diffusion extracellular to periplasm
   L-isoleucine [extracellular] <-> L-isoleucine [periplasm]

138. L-isoleucine reversible transport via proton symport, periplasmatic
   H+ [periplasm] + L-isoleucine [periplasm] <-> H+ [cytoplasm] + L-isoleucine [cytoplasm]

139. Indole diffusion extracellular to periplasm
   Indole [extracellular] <-> Indole [periplasm]

140. Indole transport via proton symport, reversible, periplasmatic
   H+ [periplasm] + Indole [periplasm] <-> H+ [cytoplasm] + Indole [cytoplasm]

141. D-lactate diffusion extracellular to periplasm
   D-lactate [extracellular] <-> D-lactate [periplasm]

142. D-Lactate Transport via Proton Symport, periplasmatic
   H+ [periplasm] + D-lactate [periplasm] <-> H+ [cytoplasm] + D-lactate [cytoplasm]

143. L-lactate diffusion extracellular to periplasm
   L-lactate [extracellular] <-> L-lactate [periplasm]

144. L-Lactate Reversible Transport via Proton Symport, periplasmatic
   H+ [periplasm] + L-lactate [periplasm] <-> H+ [cytoplasm] + L-lactate [cytoplasm]

145. Lactose diffusion extracellular to periplasm
   Lactose [extracellular] <-> Lactose [periplasm]

146. lactose transport via ABC system (import), periplasmatic
   ATP [cytoplasm] + H2O [cytoplasm] + Lactose [periplasm] -> ADP [cytoplasm] + H+ [cytoplasm] + Lactose [cytoplasm] + phosphate [cytoplasm]

147. L-leucine diffusion extracellular to periplasm
   L-leucine [extracellular] <-> L-leucine [periplasm]

148. L-leucine reversible transport via proton symport, periplasmatic
   H+ [periplasm] + L-leucine [periplasm] <-> H+ [cytoplasm] + L-leucine [cytoplasm]

149. L-lysine diffusion extracellular to periplasm
   L-lysine [extracellular] <-> L-lysine [periplasm]

150. Maltose diffusion extracellular to periplasm
   Maltose [extracellular] <-> Maltose [periplasm]

151. maltose transport via ABC system, periplasmatic, EC 3.6.3.19
   ATP [cytoplasm] + H2O [cytoplasm] + Maltose [periplasm] -> ADP [cytoplasm] + H+ [cytoplasm] + Maltose [cytoplasm] + phosphate [cytoplasm]

152. maltose transport via PEP:Pyr PTS, periplasmatic
   Maltose [periplasm] + Phosphoenolpyruvate [cytoplasm] -> Maltose 6-phosphate [cytoplasm] + Pyruvate [cytoplasm]

153. (S)-malate(2-) diffusion extracellular to periplasm
   L-malate [extracellular] <-> L-malate [periplasm]

154. L-malate reversible transport via proton symport, periplasmatic
   H+ [periplasm] + L-malate [periplasm] <-> H+ [cytoplasm] + L-malate [cytoplasm]

155. mannotriose (beta-1,4) diffusion extracellular to periplasm
   mannotriose (beta-1,4) [extracellular] <-> mannotriose (beta-1,4) [periplasm]

156. mannotriose transport via ABC transporter, periplasmatic
   ATP [cytoplasm] + H2O [cytoplasm] + mannotriose (beta-1,4) [periplasm] -> ADP [cytoplasm] + H+ [cytoplasm] + mannotriose (beta-1,4) [cytoplasm] + phosphate [cytoplasm]

157. D-Mannose diffusion extracellular to periplasm
   D-Mannose [extracellular] <-> D-Mannose [periplasm]

158. D-mannose transport via PEP:Pyr PTS, periplasmatic
   D-Mannose [periplasm] + Phosphoenolpyruvate [cytoplasm] -> D-Mannose 6-phosphate [cytoplasm] + Pyruvate [cytoplasm]

159. Melibiose diffusion extracellular to periplasm
   Melibiose [extracellular] <-> Melibiose [periplasm]

160. melibiose transport via ABC system (import), periplasmatic
   ATP [cytoplasm] + H2O [cytoplasm] + Melibiose [periplasm] -> ADP [cytoplasm] + H+ [cytoplasm] + Melibiose [cytoplasm] + phosphate [cytoplasm]

161. Melibiose transport in via symport, reversible, periplasmatic
   H+ [periplasm] + Melibiose [periplasm] <-> H+ [cytoplasm] + Melibiose [cytoplasm]

162. L-methionyl-L-alanine diffusion extracellular to periplasm
   L-methionyl-L-alanine [extracellular] <-> L-methionyl-L-alanine [periplasm]

163. L-methionyl-L-alanine transport via ABC system, periplasmatic
   ATP [cytoplasm] + H2O [cytoplasm] + L-methionyl-L-alanine [periplasm] -> ADP [cytoplasm] + H+ [cytoplasm] + L-methionyl-L-alanine [cytoplasm] + phosphate [cytoplasm]

164. L-methionine-R-sulfoxide diffusion extracellular to periplasm
   L-methionine-R-sulfoxide [extracellular] <-> L-methionine-R-sulfoxide [periplasm]

165. L-methionine R-oxide transport via ABC system, periplasmatic
   ATP [cytoplasm] + H2O [cytoplasm] + L-methionine-R-sulfoxide [periplasm] -> ADP [cytoplasm] + H+ [cytoplasm] + L-methionine-R-sulfoxide [cytoplasm] + phosphate [cytoplasm]

166. L-Methionine Sulfoxide diffusion extracellular to periplasm
   L-Methionine Sulfoxide [extracellular] <-> L-Methionine Sulfoxide [periplasm]

167. L-methionine S-oxide transport via ABC system, periplasmatic
   ATP [cytoplasm] + H2O [cytoplasm] + L-Methionine Sulfoxide [periplasm] -> ADP [cytoplasm] + H+ [cytoplasm] + L-Methionine Sulfoxide [cytoplasm] + phosphate [cytoplasm]

168. D-Methionine diffusion extracellular to periplasm
   D-Methionine [extracellular] <-> D-Methionine [periplasm]

169. D-methionine transport via ABC system, periplasmatic
   ATP [cytoplasm] + H2O [cytoplasm] + D-Methionine [periplasm] -> ADP [cytoplasm] + H+ [cytoplasm] + D-Methionine [cytoplasm] + phosphate [cytoplasm]

170. L-methionine diffusion extracellular to periplasm
   L-methionine [extracellular] <-> L-methionine [periplasm]

171. L-methionine transport via ABC system, periplasmatic
   ATP [cytoplasm] + H2O [cytoplasm] + L-methionine [periplasm] -> ADP [cytoplasm] + H+ [cytoplasm] + L-methionine [cytoplasm] + phosphate [cytoplasm]

172. magnesium diffusion extracellular to periplasm
   magnesium [extracellular] <-> magnesium [periplasm]

173. magnesium transport via ABC system, periplasmatic
   ATP [cytoplasm] + H2O [cytoplasm] + magnesium [periplasm] -> ADP [cytoplasm] + H+ [cytoplasm] + magnesium [cytoplasm] + phosphate [cytoplasm]

174. magnesium transport in/out via permease (no H+), periplasmatic
   magnesium [cytoplasm] <-> magnesium [periplasm]

175. Mn2+ diffusion extracellular to periplasm
   Mn2+ [extracellular] <-> Mn2+ [periplasm]

176. manganese transport via ABC system, periplasmatic
   ATP [cytoplasm] + H2O [cytoplasm] + Mn2+ [periplasm] -> ADP [cytoplasm] + H+ [cytoplasm] + Mn2+ [cytoplasm] + phosphate [cytoplasm]

177. D-Mannitol diffusion extracellular to periplasm
   D-Mannitol [extracellular] <-> D-Mannitol [periplasm]

178. mannitol transport via PEP:Pyr PTS, periplasmatic
   D-Mannitol [periplasm] + Phosphoenolpyruvate [cytoplasm] -> D-Mannitol 1-phosphate [cytoplasm] + Pyruvate [cytoplasm]

179. Sodium diffusion extracellular to periplasm
   Sodium [extracellular] <-> Sodium [periplasm]

180. Sodium Proton Antiporter (H:Na Is 1:1), periplasmatic
   H+ [periplasm] + Sodium [cytoplasm] <-> H+ [cytoplasm] + Sodium [periplasm]

181. Transport of Ammonium ion, periplasmatic
   Ammonium [periplasm] <-> Ammonium [cytoplasm]

182. Ammonium diffusion extracellular to periplasm
   Ammonium [extracellular] <-> Ammonium [periplasm]

183. NMN diffusion extracellular to periplasm
   NMN [extracellular] <-> NMN [periplasm]

184. NMN permease, periplasmatic
   NMN [periplasm] -> NMN [cytoplasm]

185. O2 transport in via diffusion, periplasmatic
   O2 [periplasm] -> O2 [cytoplasm]

186. O2 diffusion extracellular to periplasm
   O2 [extracellular] <-> O2 [periplasm]

187. octadecanoate (n-C18:0) diffusion extracellular to periplasm
   octadecanoate (n-C18:0) [extracellular] <-> octadecanoate (n-C18:0) [periplasm]

188. Octadecanoate transport via proton symport, periplasmatic
   H+ [periplasm] + octadecanoate (n-C18:0) [periplasm] -> H+ [cytoplasm] + octadecanoate (n-C18:0) [cytoplasm]

189. Lead diffusion extracellular to periplasm
   Lead [extracellular] <-> Lead [periplasm]

190. Lead (Pb+2) ABC transporter, periplasmatic
   ATP [cytoplasm] + H2O [cytoplasm] + Lead [cytoplasm] -> ADP [cytoplasm] + H+ [cytoplasm] + Lead [periplasm] + phosphate [cytoplasm]

191. Protoheme diffusion extracellular to periplasm
   Protoheme [extracellular] <-> Protoheme [periplasm]

192. Heme transport via ABC system, periplasmatic
   ATP [cytoplasm] + H2O [cytoplasm] + Protoheme [periplasm] -> ADP [cytoplasm] + H+ [cytoplasm] + Protoheme [cytoplasm] + phosphate [cytoplasm]

193. L-phenylalanine diffusion extracellular to periplasm
   L-phenylalanine [extracellular] <-> L-phenylalanine [periplasm]

194. L-phenylalanine reversible transport via proton symport, periplasmatic
   H+ [periplasm] + L-phenylalanine [periplasm] <-> H+ [cytoplasm] + L-phenylalanine [cytoplasm]

195. phosphate transport via ABC system, periplasmatic
   ATP [cytoplasm] + H2O [cytoplasm] + phosphate [periplasm] -> ADP [cytoplasm] + H+ [cytoplasm] + 2 phosphate [cytoplasm]

196. Transport of Orthophosphate, periplasmatic
   H+ [periplasm] + phosphate [periplasm] <-> H+ [cytoplasm] + phosphate [cytoplasm]

197. hydrogenphosphate diffusion extracellular to periplasm
   phosphate [extracellular] <-> phosphate [periplasm]

198. (R)-Pantothenate diffusion extracellular to periplasm
   (R)-Pantothenate [extracellular] <-> (R)-Pantothenate [periplasm]

199. Pantothenate sodium symporter, periplasmatic
   Sodium [periplasm] + (R)-Pantothenate [periplasm] -> Sodium [cytoplasm] + (R)-Pantothenate [cytoplasm]

200. Diphosphate export via proton symport, periplasmatic
   H+ [cytoplasm] + Diphosphate [cytoplasm] -> H+ [periplasm] + Diphosphate [periplasm]

201. Diphosphate diffusion extracellular to periplasm
   Diphosphate [extracellular] <-> Diphosphate [periplasm]

202. Phenylpropanoate diffusion extracellular to periplasm
   Phenylpropanoate [extracellular] <-> Phenylpropanoate [periplasm]

203. 3-phenylpropionate transport via proton symport, reversible, periplasmatic
   H+ [periplasm] + Phenylpropanoate [periplasm] <-> H+ [cytoplasm] + Phenylpropanoate [cytoplasm]

204. L-proline diffusion extracellular to periplasm
   L-proline [extracellular] <-> L-proline [periplasm]

205. proline transporter, periplasmatic
   Sodium [periplasm] + L-proline [periplasm] <-> Sodium [cytoplasm] + L-proline [cytoplasm]

206. Putrescine diffusion extracellular to periplasm
   Putrescine [extracellular] <-> Putrescine [periplasm]

207. Putrescine-ABC transport, periplasmatic, EC 3.6.3.31
   ATP [cytoplasm] + H2O [cytoplasm] + Putrescine [periplasm] -> ADP [cytoplasm] + H+ [cytoplasm] + phosphate [cytoplasm] + Putrescine [cytoplasm]

208. putrescine transport in via proton symport, periplasmatic
   H+ [periplasm] + Putrescine [periplasm] -> H+ [cytoplasm] + Putrescine [cytoplasm]

209. pyruvate diffusion extracellular to periplasm
   Pyruvate [extracellular] <-> Pyruvate [periplasm]

210. Raffinose diffusion extracellular to periplasm
   Raffinose [extracellular] <-> Raffinose [periplasm]

211. raffinose transport via ABC system (import), periplasmatic
   ATP [cytoplasm] + H2O [cytoplasm] + Raffinose [periplasm] -> ADP [cytoplasm] + H+ [cytoplasm] + phosphate [cytoplasm] + Raffinose [cytoplasm]

212. Riboflavin diffusion extracellular to periplasm
   Riboflavin [extracellular] <-> Riboflavin [periplasm]

213. riboflavin transport in via proton symport reversible, periplasmatic
   H+ [periplasm] + Riboflavin [periplasm] <-> H+ [cytoplasm] + Riboflavin [cytoplasm]

214. D-ribose diffusion extracellular to periplasm
   D-ribose [extracellular] <-> D-ribose [periplasm]

215. D-ribose transport via ABC system, periplasmatic, EC 3.6.3.17
   ATP [cytoplasm] + H2O [cytoplasm] + D-ribose [periplasm] -> ADP [cytoplasm] + H+ [cytoplasm] + phosphate [cytoplasm] + D-ribose [cytoplasm]

216. D-ribose transport out via ABC system, periplasmatic
   ATP [cytoplasm] + H2O [cytoplasm] + D-ribose [cytoplasm] -> ADP [cytoplasm] + H+ [cytoplasm] + phosphate [cytoplasm] + D-ribose [periplasm]

217. Salicin diffusion extracellular to periplasm
   Salicin [extracellular] <-> Salicin [periplasm]

218. salicin transport via PEP:Pyr PTS, periplasmatic
   Phosphoenolpyruvate [cytoplasm] + Salicin [periplasm] -> Pyruvate [cytoplasm] + Salicin 6-phosphate [cytoplasm]

219. D-glucitol diffusion extracellular to periplasm
   D-glucitol [extracellular] <-> D-glucitol [periplasm]

220. D sorbitol transport via PEPPyr PTS, periplasmatic
   Phosphoenolpyruvate [cytoplasm] + D-glucitol [periplasm] -> Pyruvate [cytoplasm] + D-Sorbitol 6-phosphate [cytoplasm]

221. L-serine diffusion extracellular to periplasm
   L-serine [extracellular] <-> L-serine [periplasm]

222. L-serine reversible transport via proton symport, periplasmatic
   H+ [periplasm] + L-serine [periplasm] <-> H+ [cytoplasm] + L-serine [cytoplasm]

223. Siroheme diffusion extracellular to periplasm
   Siroheme [extracellular] <-> Siroheme [periplasm]

224. Siroheme transport via ABC system, periplasmatic
   ATP [cytoplasm] + H2O [cytoplasm] + Siroheme [periplasm] -> ADP [cytoplasm] + H+ [cytoplasm] + phosphate [cytoplasm] + Siroheme [cytoplasm]

225. sulfate diffusion extracellular to periplasm
   sulfate [extracellular] <-> sulfate [periplasm]

226. sulfate transport via ABC system, periplasmatic, EC 3.6.3.25
   ATP [cytoplasm] + H2O [cytoplasm] + sulfate [periplasm] -> ADP [cytoplasm] + H+ [cytoplasm] + phosphate [cytoplasm] + sulfate [cytoplasm]

227. Spermidine diffusion extracellular to periplasm
   Spermidine [extracellular] <-> Spermidine [periplasm]

228. spermidine transport via ABC system, periplasmatic, EC 3.6.3.31
   ATP [cytoplasm] + H2O [cytoplasm] + Spermidine [periplasm] -> ADP [cytoplasm] + H+ [cytoplasm] + phosphate [cytoplasm] + Spermidine [cytoplasm]

229. Stachyose diffusion extracellular to periplasm
   Stachyose [extracellular] <-> Stachyose [periplasm]

230. stachyose transport via ABC system (import), periplasmatic
   ATP [cytoplasm] + H2O [cytoplasm] + Stachyose [periplasm] -> ADP [cytoplasm] + H+ [cytoplasm] + phosphate [cytoplasm] + Stachyose [cytoplasm]

231. Succinate diffusion extracellular to periplasm
   Succinate [extracellular] <-> Succinate [periplasm]

232. Succintate transport via proton symport (3 H), periplasmatic
   3 H+ [periplasm] + Succinate [periplasm] -> 3 H+ [cytoplasm] + Succinate [cytoplasm]

233. succinate transport via proton symport, periplasmatic
   H+ [periplasm] + Succinate [periplasm] <-> H+ [cytoplasm] + Succinate [cytoplasm]

234. Sucrose diffusion extracellular to periplasm
   Sucrose [extracellular] <-> Sucrose [periplasm]

235. sucrose transport via PEP:Pyr PTS, periplasmatic
   Phosphoenolpyruvate [cytoplasm] + Sucrose [periplasm] -> Pyruvate [cytoplasm] + Sucrose 6-phosphate [cytoplasm]

236. Thiamin diffusion extracellular to periplasm
   Thiamin [extracellular] <-> Thiamin [periplasm]

237. thiamine transport via ABC system, periplasmatic
   ATP [cytoplasm] + H2O [cytoplasm] + Thiamin [periplasm] -> ADP [cytoplasm] + H+ [cytoplasm] + phosphate [cytoplasm] + Thiamin [cytoplasm]

238. Trimethylamine N-oxide diffusion extracellular to periplasm
   Trimethylamine N-oxide [extracellular] <-> Trimethylamine N-oxide [periplasm]

239. trimethylamine diffusion extracellular to periplasm
   trimethylamine [extracellular] <-> trimethylamine [periplasm]

240. Trehalose diffusion extracellular to periplasm
   Trehalose [extracellular] <-> Trehalose [periplasm]

241. trehalose transport via PEP:Pyr PTS, periplasmatic, EC 2.7.1.69
   Phosphoenolpyruvate [cytoplasm] + Trehalose [periplasm] -> Pyruvate [cytoplasm] + alpha,alpha-Trehalose 6-phosphate [cytoplasm]

242. L-tryptophan diffusion extracellular to periplasm
   L-tryptophan [extracellular] <-> L-tryptophan [periplasm]

243. L-tryptophan reversible transport via proton symport, periplasmatic
   H+ [periplasm] + L-tryptophan [periplasm] <-> H+ [cytoplasm] + L-tryptophan [cytoplasm]

244. tetradecanoate (n-C14:0) diffusion extracellular to periplasm
   tetradecanoate (n-C14:0) [extracellular] <-> tetradecanoate (n-C14:0) [periplasm]

245. Tetradecanoate transport via proton symport, periplasmatic
   H+ [periplasm] + tetradecanoate (n-C14:0) [periplasm] -> H+ [cytoplasm] + tetradecanoate (n-C14:0) [cytoplasm]

246. L-tyrosine diffusion extracellular to periplasm
   L-tyrosine [extracellular] <-> L-tyrosine [periplasm]

247. L-tyrosine reversible transport via proton symport, periplasmatic
   H+ [periplasm] + L-tyrosine [periplasm] <-> H+ [cytoplasm] + L-tyrosine [cytoplasm]

248. uracil diffusion extracellular to periplasm
   uracil [extracellular] <-> uracil [periplasm]

249. uracil transport in via proton symport, periplasmatic
   H+ [periplasm] + uracil [periplasm] -> H+ [cytoplasm] + uracil [cytoplasm]

250. Urea diffusion extracellular to periplasm
   Urea [extracellular] <-> Urea [periplasm]

251. Urea Transport via Facilitate Diffusion, periplasmatic
   Urea [periplasm] <-> Urea [cytoplasm]

252. L-valine diffusion extracellular to periplasm
   L-valine [extracellular] <-> L-valine [periplasm]

253. L-valine reversible transport via proton symport, periplasmatic
   H+ [periplasm] + L-valine [periplasm] <-> H+ [cytoplasm] + L-valine [cytoplasm]

254. Xanthine diffusion extracellular to periplasm
   Xanthine [extracellular] <-> Xanthine [periplasm]

255. xanthine transport in via proton symport, periplasmatic
   H+ [periplasm] + Xanthine [periplasm] -> H+ [cytoplasm] + Xanthine [cytoplasm]

256. aldehydo-D-xylose diffusion extracellular to periplasm
   aldehydo-D-xylose [extracellular] <-> aldehydo-D-xylose [periplasm]

257. D-xylose transport via ABC system, periplasmatic
   ATP [cytoplasm] + H2O [cytoplasm] + aldehydo-D-xylose [periplasm] -> ADP [cytoplasm] + H+ [cytoplasm] + phosphate [cytoplasm] + aldehydo-D-xylose [cytoplasm]